Toluene degradation - Tardiphaga alba
KEGG pathway talz00623
Organism: Tardiphaga alba (Prokaryotes > Bacteria > Alphaproteobacteria > Tardiphaga)
Derived from the reference map by orthology, which does not show that the pathway is active here.
Class: Metabolism > Xenobiotics biodegradation and metabolism

Reactions
* 2-Chloro-5-methylmaleylacetate => 5-Methylmaleylacetate. 2-Chloro-5-methylmaleylacetate + NADH + H+ <=> 5-Methylmaleylacetate + NAD+ + Hydrochloric acid (R09223, EC 1.3.1.32). Catalysed by maleylacetate reductase: RPMA_03600, RPMA_07265.
* 5-Methylmaleylacetate => 2-Methyl-3-oxoadipate. 5-Methylmaleylacetate + NADH + H+ <=> 2-Methyl-3-oxoadipate + NAD+ (R09224, EC 1.3.1.32). Catalysed by maleylacetate reductase: RPMA_03600, RPMA_07265.
